Organism: Cryobacterium arcticum PAMC 27867, genome GCF_001679725.1 (Actinomycetota); 12 of 12 orthologous groups of one pathway present.

- ArgA, N-acetylglutamate synthase (COG1246; EC 2.3.1.1): PA27867_RS02100 (WP_066598834.1, 162 aa), PA27867_RS02845 (WP_066592923.1, 167 aa), PA27867_RS05240 (WP_066594154.1, 152 aa), PA27867_RS15760 (WP_066597933.1, 170 aa)
  L-glutamate + acetyl-CoA = N-acetyl-L-glutamate + CoA + H(+)
- ArgJ, Glutamate N-acetyltransferase (ornithine transacetylase) (COG1364; EC 2.3.1.1;EC 2.3.1.35): PA27867_RS05970 (WP_066594410.1, 394 aa)
  L-glutamate + acetyl-CoA = N-acetyl-L-glutamate + CoA + H(+); N(2)-acetyl-L-ornithine + L-glutamate = N-acetyl-L-glutamate + L-ornithine
- ArgB, N-acetylglutamate kinase (COG0548; EC 2.7.2.8): PA27867_RS05975 (WP_084020758.1, 316 aa)
  N-acetyl-L-glutamate + ATP = N-acetyl-L-glutamyl 5-phosphate + ADP
- ArgC, N-acetyl-gamma-glutamylphosphate reductase (COG0002; EC 1.2.1.38): PA27867_RS05965 (WP_066594408.1, 347 aa)
  N-acetyl-L-glutamate 5-semialdehyde + phosphate + NADP(+) = N-acetyl-L-glutamyl 5-phosphate + NADPH + H(+)
- ArgD, Acetylornithine aminotransferase (COG0160; EC 2.6.1.11): PA27867_RS04345 (WP_066593806.1, 460 aa), PA27867_RS04355 (WP_066593815.1, 447 aa), PA27867_RS16550 (WP_236900748.1, 450 aa)
  N(2)-acetyl-L-ornithine + 2-oxoglutarate = N-acetyl-L-glutamate 5-semialdehyde + L-glutamate
- ArgD, Acetylornithine aminotransferase (COG4992; EC 2.6.1.11;EC 2.6.1.17): PA27867_RS00815 (WP_084020516.1, 424 aa), PA27867_RS05980 (WP_066594416.1, 401 aa)
  N(2)-acetyl-L-ornithine + 2-oxoglutarate = N-acetyl-L-glutamate 5-semialdehyde + L-glutamate; N-succinyl-(2S,6S)-2,6-diaminopimelate + 2-oxoglutarate = (S)-2-succinylamino-6-oxoheptanedioate + L-glutamate
- ArgE, Acetylornithine deacetylase (COG0624; EC 3.5.1.16): PA27867_RS00290 (WP_084020498.1, 402 aa), PA27867_RS03775 (WP_066593408.1, 443 aa), PA27867_RS05170 (WP_066594125.1, 371 aa), PA27867_RS07350 (WP_066594876.1, 445 aa), PA27867_RS08645 (WP_066599469.1, 479 aa), PA27867_RS08830 (WP_066595392.1, 441 aa), PA27867_RS16115 (WP_084021239.1, 402 aa)
  N(2)-acetyl-L-ornithine + H2O = L-ornithine + acetate
- CarA, Carbamoylphosphate synthase small subunit (COG0505; EC 6.3.5.5): PA27867_RS09315 (WP_236900670.1, 388 aa)
  hydrogencarbonate + L-glutamine + 2 ATP + H2O = carbamoyl phosphate + L-glutamate + 2 ADP + phosphate + 2 H(+)
- CarB, Carbamoylphosphate synthase large subunit (COG0458; EC 6.3.5.5): PA27867_RS09310 (WP_066595633.1, 1095 aa)
  hydrogencarbonate + L-glutamine + 2 ATP + H2O = carbamoyl phosphate + L-glutamate + 2 ADP + phosphate + 2 H(+)
- ArgF, Ornithine carbamoyltransferase (COG0078; EC 2.1.3.3): PA27867_RS05985 (WP_066594418.1, 309 aa)
  carbamoyl phosphate + L-ornithine = L-citrulline + phosphate + H(+)
- ArgG, Argininosuccinate synthase (COG0137; EC 6.3.4.5): PA27867_RS05990 (WP_066594420.1, 399 aa)
  L-citrulline + L-aspartate + ATP = 2-(N(omega)-L-arginino)succinate + AMP + diphosphate + H(+)
- ArgH, Argininosuccinate lyase (COG0165; EC 4.3.2.1): PA27867_RS05995 (WP_066594422.1, 478 aa)
  2-(N(omega)-L-arginino)succinate = fumarate + L-arginine

Pathway or system: Arginine biosynthesis.
